A KEGG organism pathway
Organism: Mucilaginibacter jinjuensis (Prokaryotes > Bacteria > Bacteroidota > Mucilaginibacter)
Projected from a reference pathway through KEGG orthologs, so not all of it need apply to this organism.

Reaction sequence 1:
(1) L-Aspartate => Iminoaspartate. L-Aspartate + Oxygen <=> Iminoaspartate + Hydrogen peroxide (R00481, EC 1.4.3.16). Catalysed by L-aspartate oxidase: nadB (PQO05_26700).
(2) Iminoaspartate => Quinolinate. Quinolinate + 2 H2O + Orthophosphate <=> Iminoaspartate + Glycerone phosphate (R04292, EC 2.5.1.72). Catalysed by quinolinate synthase: nadA (PQO05_00005).
(3) Quinolinate => Nicotinate D-ribonucleotide. Nicotinate D-ribonucleotide + Diphosphate + CO2 <=> Quinolinate + 5-Phospho-alpha-D-ribose 1-diphosphate (R03348, EC 2.4.2.19). Catalysed by nicotinate-nucleotide pyrophosphorylase (carboxylating): nadC (PQO05_08505).
(4) Nicotinate D-ribonucleotide <=> Deamino-NAD+. ATP + Nicotinate D-ribonucleotide <=> Diphosphate + Deamino-NAD+ (R03005, EC 2.7.7.1, 2.7.7.18). Catalysed by nicotinate-nucleotide adenylyltransferase: nadD (PQO05_01995); bifunctional NMN adenylyltransferase/nudix hydrolase: PQO05_06155.
(5) Deamino-NAD+ => NAD+. ATP + Deamino-NAD+ + L-Glutamine + H2O <=> AMP + Diphosphate + NAD+ + L-Glutamate (R00257, EC 6.3.5.1). Catalysed by NAD+ synthase (glutamine-hydrolysing): PQO05_22230.

Further reactions:
  Nicotinate D-ribonucleotide => Nicotinate D-ribonucleoside. Nicotinate D-ribonucleotide + H2O <=> Nicotinate D-ribonucleoside + Orthophosphate (R03346, EC 3.1.3.5). Catalysed by 5'-nucleotidase: PQO05_16570; 5'/3'-nucleotidase: surE (PQO05_22125).
  Nicotinate D-ribonucleoside <=> Nicotinate. Nicotinate D-ribonucleoside + Orthophosphate <=> Nicotinate + alpha-D-Ribose 1-phosphate + H+ (R02295, EC 2.4.2.1). Catalysed by purine-nucleoside phosphorylase: PQO05_03830.
  Nicotinamide D-ribonucleotide <=> NAD+. ATP + Nicotinamide D-ribonucleotide <=> Diphosphate + NAD+ (R00137, EC 2.7.7.1, 2.7.7.18). Catalysed by nicotinate-nucleotide adenylyltransferase: nadD; bifunctional NMN adenylyltransferase/nudix hydrolase: PQO05_06155.
  NAD+ => NADP+. ATP + NAD+ <=> ADP + NADP+ (R00104, EC 2.7.1.23). Catalysed by NAD+ kinase: PQO05_08365.
  NAD+ => Nicotinamide. NAD+ + Histone N6-acetyl-L-lysine + H2O <=> Nicotinamide + Histone-L-lysine + O-Acetyl-ADP-ribose + H+ (R10633, EC 2.3.1.286). Catalysed by NAD-dependent protein deacetylase/lipoamidase: PQO05_14515.
  NAD+ => Nicotinamide. NAD+ + Protein N6-acetyl-L-lysine + H2O <=> Nicotinamide + Protein lysine + O-Acetyl-ADP-ribose + H+ (R10634, EC 2.3.1.286). Catalysed by NAD-dependent protein deacetylase/lipoamidase: PQO05_14515.
  Nicotinamide D-ribonucleotide <=> Nicotinamide. Nicotinamide D-ribonucleotide + Diphosphate <=> Nicotinamide + 5-Phospho-alpha-D-ribose 1-diphosphate (R01271, EC 2.4.2.12). Catalysed by nicotinamide phosphoribosyltransferase: PQO05_06150.
  Nicotinamide D-ribonucleotide => Nicotinamide-beta-riboside. Nicotinamide D-ribonucleotide + H2O <=> Nicotinamide-beta-riboside + Orthophosphate (R02323, EC 3.1.3.5). Catalysed by 5'-nucleotidase: PQO05_16570; 5'/3'-nucleotidase: surE.
  Nicotinamide-beta-riboside <=> Nicotinamide. Nicotinamide-beta-riboside + Orthophosphate <=> Nicotinamide + alpha-D-Ribose 1-phosphate (R02294, EC 2.4.2.1). Catalysed by purine-nucleoside phosphorylase: PQO05_03830.

The pathway described above: Nicotinate and nicotinamide metabolism - Mucilaginibacter jinjuensis
KEGG pathway mjj00760
Class: Metabolism > Metabolism of cofactors and vitamins

Modules complete in this genome:
  NAD biosynthesis, aspartate => quinolinate => NAD (M00115)
